One subsystem of Gut microbiome atlas model msp_0920, a genome-scale metabolic model of unclassified Prevotellaceae (metagenomic species pangenome msp_0920): 7 reactions.
The model file names no subsystems; reactions are grouped by the subsystem or pathway that their identifiers have in BiGG, VMH, KEGG or MetaCyc, so a group may be only a fragment of its pathway.

1. Formate:NAD+ oxidoreductase, EC 1.2.1.2
   NAD + Formate => NADH + CO2  (cytosol)

2. glycine synthase, EC 2.1.2.10
   NAD + Glycine + Tetrahydrofolate <=> NADH + CO2 + NH3 + 5-10-Methylenetetrahydrofolate  (cytosol)

3. glycolaldehyde:NAD+ oxidoreductase, EC 1.2.1.21
   H2O + NAD + Glycolaldehyde => NADH + 2 H+ + Glycolate  (cytosol)

4. (S)-2-Hydroxy-acid:oxygen 2-oxidoreductase, EC 1.1.3.15
   O2 + Glycolate => H2O2 + Glyoxalate  (cytosol)

5. Glycolate:NAD+ oxidoreductase, EC 1.1.1.26, 1.1.1.29
   NADH + Glyoxalate + H+ => NAD + Glycolate  (cytosol)

6. 2-Phosphoglycolate phosphohydrolase, EC 3.1.3.18
   H2O + 2-Phosphoglycolate => Phosphate + H+ + Glycolate  (cytosol)

7. L-Glutamate:ferredoxin oxidoreductase (transaminating), EC 1.4.7.1
   2-Oxoglutarate + L-Glutamine + 2 H+ + 2 Reducedferredoxin => 2 L-Glutamate + 2 Oxidizedferredoxin  (cytosol)

Subsystem: Glyoxylate and dicarboxylate metabolism